EMBL GEMs Lentibacillus persicus DSM 22530: Glycerophospholipid metabolism
Organism: Lentibacillus persicus DSM 22530
64 reactions and 11 genes.
The model file names no subsystems; reactions are grouped by the subsystem or pathway that their identifiers have in BiGG, VMH, KEGG or MetaCyc, so a group may be only a fragment of its pathway.

1. 2-acyl-glycerophospho-ethanolamine acyltransferase (n-C14:0)
   2-Acyl-sn-glycero-3-phosphoethanolamine (n-C14:0) + ATP + Tetradecanoate (n-C14:0) -> AMP + Phosphatidylethanolamine (ditetradecanoyl, n-C14:0) + Diphosphate  (cytosol)

2. 2-acyl-glycerophospho-ethanolamine acyltransferase (n-C14:1)
   2-Acyl-sn-glycero-3-phosphoethanolamine (n-C14:1) + ATP + Tetradecenoate (n-C14:1) -> AMP + Phosphatidylethanolamine (ditetradec-7-enoyl, n-C14:1) + Diphosphate  (cytosol)

3. Aldose reductase (acetol)
   Acetol + H+ + NADH -> (R)-Propane-1,2-diol + NAD+  (cytosol)
   Genes: WP_090087484.1

4. Diacylglycerol kinase (n-C16:0), EC 2.7.1.107
   1,2-Diacyl-sn-glycerol (dihexadecanoyl, n-C16:0) + ATP -> ADP + H+ + 1,2-dihexadecanoyl-sn-glycerol 3-phosphate  (cytosol)
   Genes: WP_090086690.1

5. CDP-diacylglycerol synthetase (n-C16:0), EC 2.7.7.41
   CTP + H+ + 1,2-dihexadecanoyl-sn-glycerol 3-phosphate -> CDP-1,2-dihexadecanoylglycerol + Diphosphate  (cytosol)
   Genes: WP_090081855.1

6. Phosphatidylglycerol synthase (n-C16:0), EC 2.7.8.5
   CDP-1,2-dihexadecanoylglycerol + Glycerol 3-phosphate -> CMP + H+ + Phosphatidylglycerophosphate (dihexadecanoyl, n-C16:0)  (cytosol)

7. Phosphatidylglycerol phosphate phosphatase (n-C16:0), EC 3.1.3.27
   H2O + Phosphatidylglycerophosphate (dihexadecanoyl, n-C16:0) -> Phosphatidylglycerol (dihexadecanoyl, n-C16:0) + Phosphate  (cytosol)

8. Diacylglycerol kinase (n-C18:0)
   1,2-Diacyl-sn-glycerol (dioctadecanoyl, n-C18:0) + ATP -> ADP + H+ + 1,2-dioctadecanoyl-sn-glycerol 3-phosphate  (cytosol)
   Genes: WP_090086690.1

9. CDP-diacylglycerol synthetase (n-C18:0), EC 2.7.7.41
   CTP + H+ + 1,2-dioctadecanoyl-sn-glycerol 3-phosphate -> CDP-1,2-dioctadecanoylglycerol + Diphosphate  (cytosol)
   Genes: WP_090081855.1

10. Phosphatidylserine syntase (n-C18:0), EC 2.7.8.8
   CDP-1,2-dioctadecanoylglycerol + L-Serine -> CMP + H+ + Phosphatidylserine (dioctadecanoyl, n-C18:0)  (cytosol)

11. Phosphatidylserine decarboxylase (n-C18:0), EC 4.1.1.65
   H+ + Phosphatidylserine (dioctadecanoyl, n-C18:0) -> CO2 + Phosphatidylethanolamine (dioctadecanoyl, n-C18:0)  (cytosol)

12. Diacylglycerol kinase (n-C18:1)
   1,2-Diacyl-sn-glycerol (dioctadec-11-enoyl, n-C18:1) + ATP -> ADP + H+ + 1,2-dioctadec-11-enoyl-sn-glycerol 3-phosphate  (cytosol)
   Genes: WP_090086690.1

13. CDP-diacylglycerol synthetase (n-C18:1), EC 2.7.7.41
   CTP + H+ + 1,2-dioctadec-11-enoyl-sn-glycerol 3-phosphate -> CDP-1,2-dioctadec-11-enoylglycerol + Diphosphate  (cytosol)
   Genes: WP_090081855.1

14. Phosphatidylglycerol synthase (n-C18:1), EC 2.7.8.5
   CDP-1,2-dioctadec-11-enoylglycerol + Glycerol 3-phosphate -> CMP + H+ + Phosphatidylglycerophosphate (dioctadec-11-enoyl, n-C18:1)  (cytosol)

15. Phosphatidylglycerol phosphate phosphatase (n-C18:1), EC 3.1.3.27
   H2O + Phosphatidylglycerophosphate (dioctadec-11-enoyl, n-C18:1) -> Phosphatidylglycerol (dioctadec-11-enoyl, n-C18:1) + Phosphate  (cytosol)

16. Lysophospholipase L2 (2-acylglycerophosphotidate, n-C12:0), EC 3.1.1.5
   2-dodecanoyl-sn-glycerol 3-phosphate + H2O -> Dodecanoate (n-C12:0) + Glycerol 3-phosphate + 2 H+  (cytosol)

17. 2-acyl-glycerophospho-ethanolamine acyltransferase (n-C12:0)
   2-Acyl-sn-glycero-3-phosphoethanolamine (n-C12:0) + ATP + Dodecanoate (n-C12:0) -> AMP + Phosphatidylethanolamine (didodecanoyl, n-C12:0) + Diphosphate  (cytosol)

18. Glycerol-3-phosphate acyltransferase (C12:0), EC 2.3.1.15
   Dodecanoyl-ACP (n-C12:0ACP) + Glycerol 3-phosphate -> 1-dodecanoyl-sn-glycerol 3-phosphate + Acyl carrier protein  (cytosol)
   Genes: WP_090083618.1

19. 1-tetradecanoyl-sn-glycerol 3-phosphate O-acyltransferase (n-C12:0), EC 2.3.1.51
   1-dodecanoyl-sn-glycerol 3-phosphate + Dodecanoyl-ACP (n-C12:0ACP) -> Acyl carrier protein + 1,2-didodecanoyl-sn-glycerol 3-phosphate  (cytosol)

20. Phosphatidate phosphatase (n-C12:0)
   H2O + 1,2-didodecanoyl-sn-glycerol 3-phosphate -> 1,2-Diacyl-sn-glycerol (didodecanoyl, n-C12:0) + Phosphate  (cytosol)

21. Diacylglycerol kinase (n-C12:0)
   1,2-Diacyl-sn-glycerol (didodecanoyl, n-C12:0) + ATP -> ADP + H+ + 1,2-didodecanoyl-sn-glycerol 3-phosphate  (cytosol)
   Genes: WP_090086690.1

22. Glycerol-3-phosphate acyltransferase (C14:0), EC 2.3.1.15
   Glycerol 3-phosphate + Myristoyl-ACP (n-C14:0ACP) -> 1-tetradecanoyl-sn-glycerol 3-phosphate + Acyl carrier protein  (cytosol)
   Genes: WP_090083618.1

23. 1-tetradecanoyl-sn-glycerol 3-phosphate O-acyltransferase (n-C14:0), EC 2.3.1.51
   1-tetradecanoyl-sn-glycerol 3-phosphate + Myristoyl-ACP (n-C14:0ACP) -> Acyl carrier protein + 1,2-ditetradecanoyl-sn-glycerol 3-phosphate  (cytosol)

24. CDP-diacylglycerol synthetase (n-C14:0), EC 2.7.7.41
   CTP + H+ + 1,2-ditetradecanoyl-sn-glycerol 3-phosphate -> CDP-1,2-ditetradecanoylglycerol + Diphosphate  (cytosol)
   Genes: WP_090081855.1

25. CDP-Diacylglycerol pyrophostatase (n-C14:0), EC 3.6.1.26
   CDP-1,2-ditetradecanoylglycerol + H2O -> CMP + 2 H+ + 1,2-ditetradecanoyl-sn-glycerol 3-phosphate  (cytosol)

26. Phosphatidate phosphatase (n-C14:0)
   H2O + 1,2-ditetradecanoyl-sn-glycerol 3-phosphate -> 1,2-Diacyl-sn-glycerol (ditetradecanoyl, n-C14:0) + Phosphate  (cytosol)

27. Diacylglycerol kinase (n-C14:0)
   1,2-Diacyl-sn-glycerol (ditetradecanoyl, n-C14:0) + ATP -> ADP + H+ + 1,2-ditetradecanoyl-sn-glycerol 3-phosphate  (cytosol)
   Genes: WP_090086690.1

28. Glycerol-3-phosphate acyltransferase (C16:0), EC 2.3.1.15
   Glycerol 3-phosphate + Palmitoyl-ACP (n-C16:0ACP) -> 1-hexadecanoyl-sn-glycerol 3-phosphate + Acyl carrier protein  (cytosol)
   Genes: WP_090083286.1 or WP_090083618.1

29. 1-hexadecanoyl-sn-glycerol 3-phosphate O-acyltransferase (n-C16:0), EC 2.3.1.51
   1-hexadecanoyl-sn-glycerol 3-phosphate + Palmitoyl-ACP (n-C16:0ACP) -> Acyl carrier protein + 1,2-dihexadecanoyl-sn-glycerol 3-phosphate  (cytosol)
   Genes: WP_090080639.1

30. Glycerol-3-phosphate acyltransferase (C16:1), EC 2.3.1.15
   Glycerol 3-phosphate + Cis-hexadec-9-enoyl-[acyl-carrier protein] (n-C16:1) -> 1-hexadec-9-enoyl-sn-glycerol 3-phosphate + Acyl carrier protein  (cytosol)
   Genes: WP_090083286.1 or WP_090083618.1

31. 1-hexadec-7-enoyl-sn-glycerol 3-phosphate O-acyltransferase (n-C16:1), EC 2.3.1.51
   1-hexadec-9-enoyl-sn-glycerol 3-phosphate + Cis-hexadec-9-enoyl-[acyl-carrier protein] (n-C16:1) -> Acyl carrier protein + 1,2-dihexadec-9-enoyl-sn-glycerol 3-phosphate  (cytosol)
   Genes: WP_090080639.1

32. Phosphatidate phosphatase (n-C16:1)
   H2O + 1,2-dihexadec-9-enoyl-sn-glycerol 3-phosphate -> 1,2-Diacyl-sn-glycerol (dihexadec-9-enoyl, n-C16:1) + Phosphate  (cytosol)

33. Diacylglycerol kinase (n-C16:1)
   1,2-Diacyl-sn-glycerol (dihexadec-9-enoyl, n-C16:1) + ATP -> ADP + H+ + 1,2-dihexadec-9-enoyl-sn-glycerol 3-phosphate  (cytosol)
   Genes: WP_090086690.1

34. Glycerol-3-phosphate acyltransferase (C18:0), EC 2.3.1.15
   Glycerol 3-phosphate + Octadecanoyl-ACP (n-C18:0ACP) -> 1-octadecanoyl-sn-glycerol 3-phosphate + Acyl carrier protein  (cytosol)
   Genes: WP_090083286.1 or WP_090083618.1

35. 1-octadecanoyl-sn-glycerol 3-phosphate O-acyltransferase (n-C18:0), EC 2.3.1.51
   1-octadecanoyl-sn-glycerol 3-phosphate + Octadecanoyl-ACP (n-C18:0ACP) -> Acyl carrier protein + 1,2-dioctadecanoyl-sn-glycerol 3-phosphate  (cytosol)
   Genes: WP_090080639.1

36. Glycerol-3-phosphate acyltransferase (C18:1), EC 2.3.1.15
   Glycerol 3-phosphate + Cis-octadec-11-enoyl-[acyl-carrier protein] (n-C18:1) -> 1-octadec-11-enoyl-sn-glycerol 3-phosphate + Acyl carrier protein  (cytosol)
   Genes: WP_090083286.1 or WP_090083618.1

37. 1-octadec-7-enoyl-sn-glycerol 3-phosphate O-acyltransferase (n-C18:1), EC 2.3.1.51
   1-octadec-11-enoyl-sn-glycerol 3-phosphate + Cis-octadec-11-enoyl-[acyl-carrier protein] (n-C18:1) -> Acyl carrier protein + 1,2-dioctadec-11-enoyl-sn-glycerol 3-phosphate  (cytosol)
   Genes: WP_090080639.1

38. Glycerol-3-phosphate dehydrogenase (NAD), EC 1.1.1.94
   Glycerol 3-phosphate + NAD+ <-> Dihydroxyacetone phosphate + H+ + NADH  (cytosol)
   Genes: WP_090087505.1

39. Glycerol 3 phosphate dehydrogenase  menaquinone 7
   Glycerol 3-phosphate + Menaquinone 7 -> Dihydroxyacetone phosphate + Menaquinol 7  (cytosol)
   Genes: WP_090084913.1

40. Lysophospholipase L2 (2-acylglycerophosphotidate, n-C16:1)
   2-hexadec-9-enoyl-sn-glycerol 3-phosphate + H2O -> Glycerol 3-phosphate + 2 H+ + Hexadecenoate (n-C16:1)  (cytosol)

41. 2-acyl-glycerophospho-ethanolamine acyltransferase (n-C16:1)
   2-Acyl-sn-glycero-3-phosphoethanolamine (n-C16:1) + ATP + Hexadecenoate (n-C16:1) -> AMP + Phosphatidylethanolamine (dihexadec-9enoyl, n-C16:1) + Diphosphate  (cytosol)

42. Lysophospholipase L2 (2-acylglycerophosphoethanolamine, n-C18:0), EC 3.1.1.5
   2-Acyl-sn-glycero-3-phosphoethanolamine (n-C18:0) + H2O -> Sn-Glycero-3-phosphoethanolamine + H+ + Octadecanoate (n-C18:0)  (cytosol)
   Genes: WP_090084857.1

43. Glycerophosphodiester phosphodiesterase (Glycerophosphoethanolamine), EC 3.1.4.46
   Sn-Glycero-3-phosphoethanolamine + H2O -> Ethanolamine + Glycerol 3-phosphate + H+  (cytosol)
   Genes: WP_090082058.1 or WP_090085807.1

44. Lysophospholipase L2 (2-acylglycerophosphoglycerol, n-C16:0)
   2-Acyl-sn-glycero-3-phosphoglycerol (n-C16:0) + H2O -> Glycerophosphoglycerol + H+ + Hexadecanoate (n-C16:0)  (cytosol)

45. Glycerophosphodiester phosphodiesterase (Glycerophosphoglycerol), EC 3.1.4.46
   Glycerophosphoglycerol + H2O -> Glycerol + Glycerol 3-phosphate + H+  (cytosol)
   Genes: WP_090082058.1 or WP_090085807.1

46. 2-acyl-glycerophospho-ethanolamine acyltransferase (n-C16:0), EC 2.3.1.40
   2-Acyl-sn-glycero-3-phosphoethanolamine (n-C16:0) + ATP + Hexadecanoate (n-C16:0) -> AMP + Phosphatidylethanolamine (dihexadecanoyl, n-C16:0) + Diphosphate  (cytosol)

47. Lysophospholipase L2 (2-acylglycerophosphoglycerol, n-C18:1)
   2-Acyl-sn-glycero-3-phosphoglycerol (n-C18:1) + H2O -> Glycerophosphoglycerol + H+ + Octadecenoate (n-C18:1)  (cytosol)

48. Phosphatidate phosphatase (periplasmic, n-C16:0), EC 3.1.3.4
   H2O + 1,2-dihexadecanoyl-sn-glycerol 3-phosphate -> 1,2-Diacyl-sn-glycerol (dihexadecanoyl, n-C16:0) + Phosphate  (periplasm)

49. Phosphatidate phosphatase (periplasmic, n-C18:0)
   H2O + 1,2-dioctadecanoyl-sn-glycerol 3-phosphate -> 1,2-Diacyl-sn-glycerol (dioctadecanoyl, n-C18:0) + Phosphate  (periplasm)

50. Phosphatidate phosphatase (periplasmic, n-C18:1)
   H2O + 1,2-dioctadec-11-enoyl-sn-glycerol 3-phosphate -> 1,2-Diacyl-sn-glycerol (dioctadec-11-enoyl, n-C18:1) + Phosphate  (periplasm)

51. Phospholipase A1 (phosphatidate, n-C12:0) (periplasm), EC 3.1.1.32
   H2O + 1,2-didodecanoyl-sn-glycerol 3-phosphate -> 2-dodecanoyl-sn-glycerol 3-phosphate + Dodecanoate (n-C12:0)  (periplasm)

52. Phospholipase A1 (phosphatidate, n-C16:1) (periplasm)
   H2O + 1,2-dihexadec-9-enoyl-sn-glycerol 3-phosphate -> 2-hexadec-9-enoyl-sn-glycerol 3-phosphate + Hexadecenoate (n-C16:1)  (periplasm)

53. Phospholipase A1 (phosphatidylethanolamine, n-C12:0) (periplasm)
   H2O + Phosphatidylethanolamine (didodecanoyl, n-C12:0) -> 2-Acyl-sn-glycero-3-phosphoethanolamine (n-C12:0) + Dodecanoate (n-C12:0) + H+  (periplasm)

54. Phospholipase A1 (phosphatidylethanolamine, n-C14:0) (periplasm)
   H2O + Phosphatidylethanolamine (ditetradecanoyl, n-C14:0) -> 2-Acyl-sn-glycero-3-phosphoethanolamine (n-C14:0) + H+ + Tetradecanoate (n-C14:0)  (periplasm)

55. Phospholipase A1 (phosphatidylethanolamine, n-C14:1) (periplasm)
   H2O + Phosphatidylethanolamine (ditetradec-7-enoyl, n-C14:1) -> 2-Acyl-sn-glycero-3-phosphoethanolamine (n-C14:1) + H+ + Tetradecenoate (n-C14:1)  (periplasm)

56. Phospholipase A1 (phosphatidylethanolamine, n-C16:0) (periplasm), EC 3.1.1.32
   H2O + Phosphatidylethanolamine (dihexadecanoyl, n-C16:0) -> 2-Acyl-sn-glycero-3-phosphoethanolamine (n-C16:0) + H+ + Hexadecanoate (n-C16:0)  (periplasm)

57. Phospholipase A1 (phosphatidylethanolamine, n-C16:1) (periplasm)
   H2O + Phosphatidylethanolamine (dihexadec-9enoyl, n-C16:1) -> 2-Acyl-sn-glycero-3-phosphoethanolamine (n-C16:1) + H+ + Hexadecenoate (n-C16:1)  (periplasm)

58. Phospholipase A1 (phosphatidylethanolamine, n-C18:0) (periplasm), EC 3.1.1.32
   H2O + Phosphatidylethanolamine (dioctadecanoyl, n-C18:0) -> 2-Acyl-sn-glycero-3-phosphoethanolamine (n-C18:0) + H+ + Octadecanoate (n-C18:0)  (periplasm)

59. Phospholipase A1 (phosphatidylglycerol, n-C16:0) (periplasm)
   H2O + Phosphatidylglycerol (dihexadecanoyl, n-C16:0) -> 2-Acyl-sn-glycero-3-phosphoglycerol (n-C16:0) + H+ + Hexadecanoate (n-C16:0)  (periplasm)

60. Phospholipase A1 (phosphatidylglycerol, n-C18:1) (periplasm)
   H2O + Phosphatidylglycerol (dioctadec-11-enoyl, n-C18:1) -> 2-Acyl-sn-glycero-3-phosphoglycerol (n-C18:1) + H+ + Octadecenoate (n-C18:1)  (periplasm)

61. Phospholipase A2 (phosphatidate, n-C14:0) (periplasm), EC 3.1.1.4
   H2O + 1,2-ditetradecanoyl-sn-glycerol 3-phosphate -> 1-tetradecanoyl-sn-glycerol 3-phosphate + H+ + Tetradecanoate (n-C14:0)  (periplasm)

62. Lysophospholipase L1 (2-acylglycerophosphotidate, n-C14:0) (periplasm), EC 3.1.1.5
   1-tetradecanoyl-sn-glycerol 3-phosphate + H2O -> Glycerol 3-phosphate + H+ + Tetradecanoate (n-C14:0)  (periplasm)

63. Diacylglycerol kinase (n-C14:1)
   1,2-Diacyl-sn-glycerol (ditetradec-7-enoyl, n-C14:1) + ATP -> ADP + H+ + 1,2-ditetradec-7-enoyl-sn-glycerol 3-phosphate  (cytosol)
   Genes: WP_090086690.1

64. Phosphatidate phosphatase (n-C14:1)
   H2O + 1,2-ditetradec-7-enoyl-sn-glycerol 3-phosphate -> 1,2-Diacyl-sn-glycerol (ditetradec-7-enoyl, n-C14:1) + Phosphate  (cytosol)